A KEGG organism pathway
Organism: Yoonia rhodophyticola (Prokaryotes > Bacteria > Alphaproteobacteria > Yoonia)
The steps and any description are KEGG's general ones. This genome's genes are matched to them by orthology.
Only part of this genome's gene assignments is listed here.

Reactions:
  L-Phenylalanine => 2-Phenylacetamide. L-Phenylalanine + Oxygen <=> 2-Phenylacetamide + CO2 (R00698, EC 1.11.1.21). Catalysed by catalase-peroxidase: katG (AABB31_00275), katG (AABB31_20870).
  L-Phenylalanine => L-Tyrosine. Tetrahydrobiopterin + L-Phenylalanine + Oxygen <=> Dihydrobiopterin + L-Tyrosine + H2O (R01795, EC 1.14.16.1). Catalysed by phenylalanine-4-hydroxylase: phhA (AABB31_22245).

Name of this pathway: Phenylalanine metabolism - Yoonia rhodophyticola
KEGG pathway yrh00360
Class: Metabolism > Amino acid metabolism
